# Alanine, aspartate and glutamate metabolism - Klebsiella quasivariicola
KEGG pathway kqv00250
Organism: Klebsiella quasivariicola (Prokaryotes > Bacteria > Enterobacteria > Klebsiella)
The steps and any description are KEGG's general ones. This genome's genes are matched to them by orthology.
Class: Metabolism > Amino acid metabolism

[GABA (gamma-Aminobutyrate) shunt (module M00027, partly present)]
1. L-Glutamate => 4-Aminobutanoate. Reaction R00261. No gene is listed for this step.
2. 4-Aminobutanoate <=> Succinate semialdehyde. 4-Aminobutanoate + 2-Oxoglutarate <=> Succinate semialdehyde + L-Glutamate (R01648, EC 2.6.1.19). Catalysed by 4-aminobutyrate aminotransferase: B8P98_01500; 4-aminobutyrate aminotransferase / (S)-3-amino-2-methylpropionate transaminase / 5-aminovalerate transaminase: B8P98_22320.
3. Succinate semialdehyde => Succinate. Succinate semialdehyde + NAD+ + H2O <=> Succinate + NADH + H+ (R00713, EC 1.2.1.16, 1.2.1.24). Catalysed by succinate-semialdehyde dehydrogenase / glutarate-semialdehyde dehydrogenase: B8P98_22315, B8P98_24270; succinate-semialdehyde dehydrogenase: B8P98_14275. Alternatively: Succinate semialdehyde + NADP+ + H2O <=> Succinate + NADPH + H+ (R00714, EC 1.2.1.16, 1.2.1.79). Catalysed by succinate-semialdehyde dehydrogenase / glutarate-semialdehyde dehydrogenase: B8P98_22315, B8P98_24270; succinate-semialdehyde dehydrogenase: B8P98_14275.

[Further reactions]
  L-Glutamate <=> Ammonia + 2-Oxoglutarate. L-Glutamate + NAD+ + H2O <=> 2-Oxoglutarate + Ammonia + NADH + H+ (R00243, EC 1.4.1.3). Catalysed by glutamate dehydrogenase (NAD(P)+): B8P98_15140.
  L-Glutamate <=> Ammonia + 2-Oxoglutarate. L-Glutamate + NADP+ + H2O <=> 2-Oxoglutarate + Ammonia + NADPH + H+ (R00248, EC 1.4.1.13, 1.4.1.3, 1.4.1.4). Catalysed by glutamate dehydrogenase (NAD(P)+): B8P98_15140; glutamate dehydrogenase (NADP+): B8P98_16290; glutamate synthase (NADPH) large chain: B8P98_02575; glutamate synthase (NADPH) small chain: B8P98_02570.
  L-Glutamine + 2-Oxoglutarate => L-Glutamate. 2 L-Glutamate + NADP+ <=> L-Glutamine + 2-Oxoglutarate + NADPH + H+ (R00114, EC 1.4.1.13). Catalysed by glutamate synthase (NADPH) large chain: B8P98_02575; glutamate synthase (NADPH) small chain: B8P98_02570.
  L-Glutamate => L-Glutamine. ATP + L-Glutamate + Ammonia <=> ADP + Orthophosphate + L-Glutamine (R00253, EC 6.3.1.2). Catalysed by glutamine synthetase: glnA (B8P98_27480).
  L-Glutamine => Ammonia + L-Glutamate. L-Glutamine + H2O <=> L-Glutamate + Ammonia (R00256, EC 3.5.1.2, 6.3.5.5). Catalysed by glutaminase: B8P98_14270; carbamoyl-phosphate synthase large subunit: carB (B8P98_23585); carbamoyl-phosphate synthase small subunit: B8P98_23590.
  L-Glutamine => Carbamoyl phosphate. 2 ATP + L-Glutamine + HCO3- + H2O <=> 2 ADP + Orthophosphate + L-Glutamate + Carbamoyl phosphate (R00575, EC 6.3.5.5). Catalysed by carbamoyl-phosphate synthase large subunit: carB; carbamoyl-phosphate synthase small subunit: B8P98_23590.
  2-Oxoglutaramate => 2-Oxoglutarate. 2-Oxoglutaramate + H2O <=> 2-Oxoglutarate + Ammonia (R00269, EC 3.5.1.3). Catalysed by omega-amidase: B8P98_22430.
  L-Glutamine => D-Glucosamine 6-phosphate. L-Glutamine + D-Fructose 6-phosphate <=> L-Glutamate + D-Glucosamine 6-phosphate (R00768, EC 2.6.1.16). Catalysed by glutamine---fructose-6-phosphate transaminase (isomerizing): glmS (B8P98_27725).
  L-Glutamine => 5-Phosphoribosylamine. 5-Phosphoribosylamine + Diphosphate + L-Glutamate <=> L-Glutamine + 5-Phospho-alpha-D-ribose 1-diphosphate + H2O (R01072, EC 2.4.2.14). Catalysed by amidophosphoribosyltransferase: B8P98_08235.
  (S)-1-Pyrroline-5-carboxylate <=> L-Glutamate. (S)-1-Pyrroline-5-carboxylate + NAD+ + 2 H2O <=> L-Glutamate + NADH + H+ (R00707, EC 1.2.1.88). Catalysed by RHH-type transcriptional regulator, proline utilization regulon repressor / proline dehydrogenase / delta 1-pyrroline-5-carboxylate dehydrogenase: putA (B8P98_18035).
  (S)-1-Pyrroline-5-carboxylate <=> L-Glutamate. (S)-1-Pyrroline-5-carboxylate + NADP+ + 2 H2O <=> L-Glutamate + NADPH + H+ (R00708, EC 1.2.1.88). Catalysed by RHH-type transcriptional regulator, proline utilization regulon repressor / proline dehydrogenase / delta 1-pyrroline-5-carboxylate dehydrogenase: putA.
  L-Alanine <=> Pyruvate. L-Alanine + 2-Oxoglutarate <=> Pyruvate + L-Glutamate (R00258, EC 2.6.1.2). Catalysed by alanine-synthesizing transaminase: B8P98_08365.
  2-Oxosuccinamate => Oxaloacetate. 2-Oxosuccinamate + H2O <=> Oxaloacetate + Ammonia (R00348, EC 3.5.1.3). Catalysed by omega-amidase: B8P98_22430.
  L-Aspartate <=> Oxaloacetate. L-Aspartate + 2-Oxoglutarate <=> Oxaloacetate + L-Glutamate (R00355, EC 2.6.1.1). Catalysed by aspartate aminotransferase: B8P98_18470.
  L-Aspartate => Oxaloacetate. L-Aspartate + H2O + Oxygen <=> Oxaloacetate + Ammonia + Hydrogen peroxide (R00357, EC 1.4.3.16). Catalysed by L-aspartate oxidase: B8P98_06895.
  L-Aspartate => L-Asparagine. ATP + L-Aspartate + Ammonia <=> AMP + Diphosphate + L-Asparagine (R00483, EC 6.3.1.1). Catalysed by aspartate--ammonia ligase: B8P98_27650.
  L-Asparagine => L-Aspartate. L-Asparagine + H2O <=> L-Aspartate + Ammonia (R00485, EC 3.5.1.1). Catalysed by L-asparaginase: B8P98_16325, B8P98_16550; L-asparaginase / beta-aspartyl-peptidase: B8P98_19305.
  L-Aspartate => Fumarate. L-Aspartate <=> Fumarate + Ammonia (R00490, EC 4.3.1.1). Catalysed by aspartate ammonia-lyase: aspA (B8P98_25545).
  L-Aspartate <=> L-Asparagine. ATP + L-Aspartate + L-Glutamine + H2O <=> AMP + Diphosphate + L-Asparagine + L-Glutamate (R00578, EC 6.3.5.4). Catalysed by asparagine synthase (glutamine-hydrolysing): asnB (B8P98_20200).
  L-Aspartate => N6-(1,2-Dicarboxyethyl)-AMP. GTP + IMP + L-Aspartate <=> GDP + Orthophosphate + N6-(1,2-Dicarboxyethyl)-AMP (R01135, EC 6.3.4.4). Catalysed by adenylosuccinate synthase: B8P98_25285.
  N6-(1,2-Dicarboxyethyl)-AMP => Fumarate. N6-(1,2-Dicarboxyethyl)-AMP <=> Fumarate + AMP (R01083, EC 4.3.2.2). Catalysed by adenylosuccinate lyase: B8P98_17525.
  L-Aspartate => N-Carbamoyl-L-aspartate. Carbamoyl phosphate + L-Aspartate <=> Orthophosphate + N-Carbamoyl-L-aspartate (R01397, EC 2.1.3.2). Catalysed by aspartate carbamoyltransferase catalytic subunit: pyrB (B8P98_24800); aspartate carbamoyltransferase regulatory subunit: B8P98_24805.
  L-Aspartate => N-(L-Arginino)succinate. ATP + L-Citrulline + L-Aspartate <=> AMP + Diphosphate + N-(L-Arginino)succinate (R01954, EC 6.3.4.5). Catalysed by argininosuccinate synthase: B8P98_02875.
  N-(L-Arginino)succinate => Fumarate. N-(L-Arginino)succinate <=> Fumarate + L-Arginine (R01086, EC 4.3.2.1). Catalysed by argininosuccinate lyase: argH (B8P98_27085).

[Compounds on the reference map, across all species]
Ammonia; Pyruvate; L-Glutamate; 2-Oxoglutarate; Oxaloacetate; L-Alanine; Succinate; L-Aspartate; L-Glutamine; Fumarate; L-Asparagine; Citrate; Carbamoyl phosphate; Succinate semialdehyde; 4-Aminobutanoate; D-Glucosamine 6-phosphate; D-Aspartate; N-Carbamoyl-L-aspartate; 2-Oxoglutaramate; N-Acetyl-L-aspartate; 2-Oxosuccinamate; 5-Phosphoribosylamine; N-(L-Arginino)succinate; N6-(1,2-Dicarboxyethyl)-AMP; (S)-1-Pyrroline-5-carboxylate; N-Acetylaspartylglutamate; beta-Citryl-L-glutamate; N-Acetylaspartylglutamylglutamate

[Related pathways]
  Glycolysis / Gluconeogenesis; Citrate cycle (TCA cycle); Arginine biosynthesis; Purine metabolism; Pyrimidine metabolism; Glycine, serine and threonine metabolism; Monobactam biosynthesis; Lysine biosynthesis; Arginine and proline metabolism; Histidine metabolism; beta-Alanine metabolism; Cyanoamino acid metabolism; D-Amino acid metabolism; Glutathione metabolism; Amino sugar and nucleotide sugar metabolism; Pyruvate metabolism; Glyoxylate and dicarboxylate metabolism; Butanoate metabolism; C5-Branched dibasic acid metabolism; Nicotinate and nicotinamide metabolism; Pantothenate and CoA biosynthesis; Porphyrin metabolism; Nitrogen metabolism
